Organism: Legionella fallonii LLAP-10. Proteins placed by automatic annotation (unreviewed entries).

Sub-pathway: AMP from ADP
Step 1 of 1: adenylate kinase (EC 2.7.4.3). Genes: adk (LFA_1356, A0A098G470)
  AMP + ATP = 2 ADP [RHEA:12973]

Pathway: AMP biosynthesis via salvage pathway (purine metabolism) in Legionella fallonii LLAP-10.
